Pathway: Biotin metabolism - Draconibacterium orientale
KEGG pathway dori00780
Organism: Draconibacterium orientale (Prokaryotes > Bacteria > Bacteroidota > Draconibacterium)
Projected from a reference pathway through KEGG orthologs, so not all of it need apply to this organism.
Class: Metabolism > Metabolism of cofactors and vitamins

Biotin (vitamin H or vitamin B7) is the essential cofactor of biotin-dependent carboxylases, such as pyruvate carboxylase and acetyl-CoA carboxylase. Mammals cannot synthesize biotin, while in bacteria, fungi, and plants it is synthesized from pimelate thioester through different pathways. In E. coli and many organisms, pimelate thioester is derived from malonyl-ACP. The pathway starts with the methylation to malonyl-ACP methyl ester, followed by the fatty acid chain elongation cycle to form pimeloyl-ACP methyl ester, which is then demethylated to form pimeloyl-ACP. Pimeloyl-ACP is converted to biotin through the final four steps in the biotin bicyclic ring assembly, which are conserved among biotin-producing organisms. In B. subtilis, biotin is derived from pimeloyl-ACP formed by oxidative cleavage of long-chain acyl-ACPs. Some bacteria synthesize biotin from pimeloyl-CoA derived from pimelate. Biotin is covalently attached to biotin-dependent carboxylase by biotin protein ligase, also known as holocarboxylase synthase in mammals, to form an active holocarboxylase. After degradation of the biotinylated carboxylase into biocytin, it is further degraded by biotinidase to release free biotin, which is recycled in holocarboxylase synthesis. Biotin is catabolized by beta-oxidation of the valeric acid side chain or oxidation of sulfur in the heterocyclic ring.

Pimeloyl-ACP biosynthesis, BioC-BioH pathway, malonyl-ACP => pimeloyl-ACP (module M00572, partly present):
Step 1: Malonyl-[acyl-carrier protein] => Malonyl-[acp] methyl ester. Reaction R09543. No gene is listed for this step.
Step 2: Malonyl-[acp] methyl ester => 3-Ketoglutaryl-[acp] methyl ester. Malonyl-[acp] methyl ester + Malonyl-[acyl-carrier protein] <=> 3-Ketoglutaryl-[acp] methyl ester + CO2 + Acyl-carrier protein (R10115, EC 2.3.1.179). Catalysed by 3-oxoacyl-[acyl-carrier-protein] synthase II: FH5T_05515, FH5T_14880.
Step 3: 3-Ketoglutaryl-[acp] methyl ester => 3-Hydroxyglutaryl-[acp] methyl ester. 3-Ketoglutaryl-[acp] methyl ester + NADPH + H+ <=> 3-Hydroxyglutaryl-[acp] methyl ester + NADP+ (R10116, EC 1.1.1.100). Catalysed by 3-oxoacyl-[acyl-carrier protein] reductase: FH5T_19110, FH5T_20855.
Step 4: 3-Hydroxyglutaryl-[acp] methyl ester => Enoylglutaryl-[acp] methyl ester. Reaction R10117. No gene is listed for this step.
Step 5: Enoylglutaryl-[acp] methyl ester => Glutaryl-[acp] methyl ester. Enoylglutaryl-[acp] methyl ester + NADPH + H+ <=> Glutaryl-[acp] methyl ester + NADP+ (R10118, EC 1.3.1.10). Catalysed by enoyl-[acyl-carrier protein] reductase I: FH5T_19435.
Step 6: Glutaryl-[acp] methyl ester => 3-Ketopimeloyl-[acp] methyl ester. Glutaryl-[acp] methyl ester + Malonyl-[acyl-carrier protein] <=> 3-Ketopimeloyl-[acp] methyl ester + CO2 + Acyl-carrier protein (R10119, EC 2.3.1.179). Catalysed by 3-oxoacyl-[acyl-carrier-protein] synthase II: FH5T_05515, FH5T_14880.
Step 7: 3-Ketopimeloyl-[acp] methyl ester => 3-Hydroxypimeloyl-[acp] methyl ester. 3-Ketopimeloyl-[acp] methyl ester + NADPH + H+ <=> 3-Hydroxypimeloyl-[acp] methyl ester + NADP+ (R10120, EC 1.1.1.100). Catalysed by 3-oxoacyl-[acyl-carrier protein] reductase: FH5T_19110, FH5T_20855.
Step 8: 3-Hydroxypimeloyl-[acp] methyl ester => Enoylpimeloyl-[acp] methyl ester. Reaction R10121. No gene is listed for this step.
Step 9: Enoylpimeloyl-[acp] methyl ester => Pimeloyl-[acyl-carrier protein] methyl ester. Enoylpimeloyl-[acp] methyl ester + NADPH + H+ <=> Pimeloyl-[acyl-carrier protein] methyl ester + NADP+ (R10122, EC 1.3.1.10). Catalysed by enoyl-[acyl-carrier protein] reductase I: FH5T_19435.
Step 10: Pimeloyl-[acyl-carrier protein] methyl ester => Pimeloyl-[acyl-carrier protein]. Reaction R09725. No gene is listed for this step.

Further reactions:
  Biotin => Biotinyl-5'-AMP. ATP + Biotin <=> Diphosphate + Biotinyl-5'-AMP (R01074, EC 6.3.4.15). Catalysed by BirA family transcriptional regulator, biotin operon repressor / biotin---[acetyl-CoA-carboxylase] ligase: FH5T_09675.
  Biotinyl-5'-AMP => Holo-[carboxylase]. Biotinyl-5'-AMP + Apo-[carboxylase] <=> AMP + Holo-[carboxylase] (R05145, EC 6.3.4.15). Catalysed by BirA family transcriptional regulator, biotin operon repressor / biotin---[acetyl-CoA-carboxylase] ligase: FH5T_09675.
